MapMan bin: Solute transport > channels > magnesium cation transporter (MMgT)
Species: Eucalyptus grandis
Database: MapMan bin assignment (PLAZA 5.0)
Identifier: 24.3.13
Parent bin: Solute transport > channels

Genes assigned to this bin (1):
- LOC104439604 (membrane magnesium transporter)
